# Lus10016732.g targets

Organism: Linum usitatissimum
Source: PlantRegMap

Targets with a motif in a conserved element (32):
Lus10015592.g, Lus10019110.g, Lus10041392.g, Lus10008960.g, Lus10030871.g, Lus10014330.g, Lus10039816.g, Lus10029421.g, Lus10009511.g, Lus10017655.g, Lus10021159.g, Lus10018583.g, Lus10020330.g, Lus10032714.g, Lus10039342.g, Lus10031257.g, Lus10030617.g, Lus10042898.g, Lus10036136.g, Lus10021160.g, Lus10031672.g, Lus10008260.g, Lus10009443.g, Lus10043382.g, Lus10038174.g,
Lus10003582.g, Lus10021519.g, Lus10026039.g, Lus10007571.g, Lus10034283.g, Lus10002503.g, Lus10026936.g
